Organism: Youhaiella tibetensis fig4, genome GCF_008000755.1 (Alphaproteobacteria); 15 of 15 orthologous groups of one pathway present.

- NuoB, NADH:ubiquinone oxidoreductase 20 kD subunit (chain B) or related Fe-S oxidoreductase (COG0377; EC 7.1.1.2): FNA67_RS11115 (WP_035038913.1, 193 aa)
  a ubiquinone + NADH + 5 H(+)(in) = a ubiquinol + NAD(+) + 4 H(+)(out)
- NuoD, NADH:ubiquinone oxidoreductase 49 kD subunit (chain D) (COG0649; EC 7.1.1.2): FNA67_RS11105 (WP_049705173.1, 396 aa)
  a ubiquinone + NADH + 5 H(+)(in) = a ubiquinol + NAD(+) + 4 H(+)(out)
- NuoK, NADH:ubiquinone oxidoreductase subunit 11 or 4L (chain K) (COG0713; EC 7.1.1.2): FNA67_RS11060 (WP_049705166.1, 104 aa)
  a ubiquinone + NADH + 5 H(+)(in) = a ubiquinol + NAD(+) + 4 H(+)(out)
- NuoA, NADH:ubiquinone oxidoreductase subunit 3 (chain A) (COG0838; EC 7.1.1.2): FNA67_RS11120 (WP_049705176.1, 121 aa)
  a ubiquinone + NADH + 5 H(+)(in) = a ubiquinol + NAD(+) + 4 H(+)(out)
- NuoJ, NADH:ubiquinone oxidoreductase subunit 6 (chain J) (COG0839; EC 7.1.1.2): FNA67_RS11065 (WP_049705167.1, 203 aa)
  a ubiquinone + NADH + 5 H(+)(in) = a ubiquinol + NAD(+) + 4 H(+)(out)
- NuoC, NADH:ubiquinone oxidoreductase 27 kD subunit (chain C) (COG0852; EC 7.1.1.2): FNA67_RS11110 (WP_147656070.1, 205 aa)
  a ubiquinone + NADH + 5 H(+)(in) = a ubiquinol + NAD(+) + 4 H(+)(out)
- NuoH, NADH:ubiquinone oxidoreductase subunit 1 (chain H) (COG1005; EC 7.1.1.2): FNA67_RS11075 (WP_082202084.1, 365 aa)
  a ubiquinone + NADH + 5 H(+)(in) = a ubiquinol + NAD(+) + 4 H(+)(out)
- NuoN, NADH:ubiquinone oxidoreductase subunit 2 (chain N) (COG1007; EC 7.1.1.2): FNA67_RS11045 (WP_049705163.1, 481 aa)
  a ubiquinone + NADH + 5 H(+)(in) = a ubiquinol + NAD(+) + 4 H(+)(out)
- NuoM, NADH:ubiquinone oxidoreductase subunit 4 (chain M) (COG1008; EC 7.1.1.2): FNA67_RS11050 (WP_147656065.1, 503 aa)
  a ubiquinone + NADH + 5 H(+)(in) = a ubiquinol + NAD(+) + 4 H(+)(out)
- NuoL, Membrane H+-translocase/NADH:ubiquinone oxidoreductase subunit 5 (chain L)/Multisubunit Na+/H+ antiporter, MnhA subunit (COG1009; EC 7.1.1.2): FNA67_RS06390 (WP_244616493.1, 789 aa), FNA67_RS07255 (WP_147655548.1, 978 aa), FNA67_RS11055 (WP_147656066.1, 684 aa)
  a ubiquinone + NADH + 5 H(+)(in) = a ubiquinol + NAD(+) + 4 H(+)(out)
- NuoG, NADH dehydrogenase/NADH:ubiquinone oxidoreductase 75 kD subunit (chain G) (COG1034; EC 7.1.1.2): FNA67_RS11080 (WP_147656067.1, 702 aa)
  a ubiquinone + NADH + 5 H(+)(in) = a ubiquinol + NAD(+) + 4 H(+)(out)
- NuoI, Formate hydrogenlyase subunit 6/NADH:ubiquinone oxidoreductase 23 kD subunit (chain I) (COG1143; EC 7.1.1.2): FNA67_RS11070 (WP_049705168.1, 160 aa)
  a ubiquinone + NADH + 5 H(+)(in) = a ubiquinol + NAD(+) + 4 H(+)(out)
- NuoF, NADH:ubiquinone oxidoreductase, NADH-binding 51 kD subunit (chain F) (COG1894; EC 7.1.1.2): FNA67_RS11095 (WP_049705171.1, 435 aa)
  a ubiquinone + NADH + 5 H(+)(in) = a ubiquinol + NAD(+) + 4 H(+)(out)
- NuoE, NADH:ubiquinone oxidoreductase 24 kD subunit (chain E) (COG1905; EC 7.1.1.2): FNA67_RS11100 (WP_147656069.1, 411 aa)
  a ubiquinone + NADH + 5 H(+)(in) = a ubiquinol + NAD(+) + 4 H(+)(out)
- NDUFA12, NADH:ubiquinone oxidoreductase NDUFA12 subunit (Leigh syndrome) (COG3761): FNA67_RS12010 (WP_049705397.1, 127 aa)

Pathway or system: NADH dehydrogenase.
